L-tryptophan biosynthesis in Lysobacter spongiicola DSM 21749

Class: Amino-acid biosynthesis. Proteins placed by automatic annotation (unreviewed entries).

Sub-pathway: L-tryptophan from chorismate
Step 1 of 5: anthranilate synthase (EC 4.1.3.27). Genes: trpE (SAMN02745674_01189, A0A1T4PGE8)
  chorismate + L-glutamine = anthranilate + pyruvate + L-glutamate + H(+) [RHEA:21732]
Step 2 of 5: anthranilate phosphoribosyltransferase (EC 2.4.2.18). Genes: trpD (SAMN02745674_01187, A0A1T4PGB4)
  N-(5-phospho-beta-D-ribosyl)anthranilate + diphosphate = 5-phospho-alpha-D-ribose 1-diphosphate + anthranilate [RHEA:11768]
Step 3 of 5: phosphoribosylanthranilate isomerase (EC 5.3.1.24). Genes: trpF (SAMN02745674_00518, A0A1T4MPH6)
  N-(5-phospho-beta-D-ribosyl)anthranilate = 1-(2-carboxyphenylamino)-1-deoxy-D-ribulose 5-phosphate [RHEA:21540]
Step 4 of 5: indole-3-glycerol-phosphate synthase (EC 4.1.1.48). Genes: trpC (SAMN02745674_01186, A0A1T4PGM1)
  1-(2-carboxyphenylamino)-1-deoxy-D-ribulose 5-phosphate + H(+) = (1S,2R)-1-C-(indol-3-yl)glycerol 3-phosphate + CO2 + H2O [RHEA:23476]
Step 5 of 5: tryptophan synthase (EC 4.2.1.20). Genes: trpB (SAMN02745674_00517, A0A1T4MNZ1), trpA (SAMN02745674_00516, A0A1T4MPD3)
  (1S,2R)-1-C-(indol-3-yl)glycerol 3-phosphate + L-serine = D-glyceraldehyde 3-phosphate + L-tryptophan + H2O [RHEA:10532]
